MapMan bin: Lipid metabolism > glycerolipid metabolism > phosphatidylethanolamine biosynthesis > CDP-ethanolamine pathway > CTP:phosphorylethanolamine cytidylyltransferase
Species: Spirodela polyrhiza
Database: MapMan bin assignment (MapMan store resource 545)
Identifier: 5.2.4.1.3
Parent bin: Lipid metabolism > glycerolipid metabolism > phosphatidylethanolamine biosynthesis > CDP-ethanolamine pathway

Genes assigned to this bin (2):
- spipo28g0024800
- spipo3g0010800
